Organism: Capnocytophaga canis. Proteins placed by automatic annotation (unreviewed entries).

Member: glutathione gamma-glutamate hydrolase (EC 3.4.19.13); gamma-glutamyltransferase (EC 2.3.2.2). Genes: ggt (CCAND38_10080, A0A0B7I099)
  glutathione + H2O = L-cysteinylglycine + L-glutamate [RHEA:28807]
  an N-terminal (5-L-glutamyl)-[peptide] + an alpha-amino acid = 5-L-glutamyl amino acid + an N-terminal L-alpha-aminoacyl-[peptide] [RHEA:23904]
  an S-substituted glutathione + H2O = an S-substituted L-cysteinylglycine + L-glutamate [RHEA:59468]

Pathway: glutathione metabolism (sulfur metabolism) in Capnocytophaga canis.
